(R)-pantothenate biosynthesis in Botryobasidium botryosum FD-172 SS1

Class: Cofactor biosynthesis. Proteins placed by automatic annotation (unreviewed entries).

Sub-pathway: (R)-pantoate from 3-methyl-2-oxobutanoate
Step 1 of 2: 3-methyl-2-oxobutanoate hydroxymethyltransferase (EC 2.1.2.11). Genes: BOTBODRAFT_33084 (A0A067MDY2)
  (6R)-5,10-methylene-5,6,7,8-tetrahydrofolate + 3-methyl-2-oxobutanoate + H2O = 2-dehydropantoate + (6S)-5,6,7,8-tetrahydrofolate [RHEA:11824]

Sub-pathway: (R)-pantothenate from (R)-pantoate and beta-alanine
Step 1 of 1: pantoate--beta-alanine ligase (AMP-forming) (EC 6.3.2.1). Genes: BOTBODRAFT_117862 (A0A067M095)
  (R)-pantoate + beta-alanine + ATP = (R)-pantothenate + AMP + diphosphate + H(+) [RHEA:10912]
